Tryptophan metabolism in Capnocytophaga leadbetteri DSM 22902
Subsystem of AGORA2 Capnocytophaga leadbetteri DSM 22902, a genome-scale metabolic model of Capnocytophaga leadbetteri DSM 22902, version 2.01. It holds 3 reactions and 1 gene.

reaction | equation | compartment | EC | gene rule | PMID
tryptophan synthase (indoleglycerol phosphate) | C-(3-Indolyl)-glycerol 3-phosphate + L-serine -> Glyceraldehyde 3-phosphate + H2O + L-tryptophan | cytosol | 4.2.1.20 | trpB [C8P65_RS02055] and unknown gene | -
(1S,2R)-1-C-(indol-3-yl)glycerol 3-phosphate | C-(3-Indolyl)-glycerol 3-phosphate <-> Glyceraldehyde 3-phosphate + Indole | cytosol | 4.2.1.20 | trpB [C8P65_RS02055] and unknown gene | -
tryptophan synthase (indole) | Indole + L-serine -> H2O + L-tryptophan | cytosol | 4.2.1.122, 4.2.1.20 | unknown gene and trpB [C8P65_RS02055] | -